Pyridoxal 5'-phosphate salvage in Achromobacter aloeverae

Class: Cofactor metabolism. Proteins placed by automatic annotation (unreviewed entries).

Sub-pathway: pyridoxal 5'-phosphate from pyridoxine 5'-phosphate
Step 1 of 1: pyridoxal 5'-phosphate synthase (EC 1.4.3.5). Genes: pdxH (C7R54_27535, A0A4V1MRE0)
  pyridoxine 5'-phosphate + O2 = pyridoxal 5'-phosphate + H2O2 [RHEA:15149]
  pyridoxamine 5'-phosphate + O2 + H2O = pyridoxal 5'-phosphate + H2O2 + NH4(+) [RHEA:15817]
